# Cysteine and methionine metabolism - Triticum aestivum (bread wheat)
KEGG pathway taes00270
Organism: Triticum aestivum (bread wheat) (Eukaryotes > Plants > Monocots > Grass family)
Derived from the reference map by orthology, which does not show that the pathway is active here.
Class: Metabolism > Amino acid metabolism

Cysteine and methionine are sulfur-containing amino acids. Cysteine is synthesized from serine through different pathways in different organism groups. In bacteria and plants, cysteine is converted from serine (via acetylserine) by transfer of hydrogen sulfide. In animals, methionine-derived homocysteine is used as sulfur source and its condensation product with serine (cystathionine) is converted to cysteine. Cysteine is metabolized to pyruvate in multiple routes. Methionine is an essential amino acid, which animals cannot synthesize. In bacteria and plants, methionine is synthesized from aspartate. S-Adenosylmethionine (SAM), synthesized from methionine and ATP, is a methyl group donor in many important transfer reactions including DNA methylation for regulation of gene expression. SAM may also be used to regenerate methionine in the methionine salvage pathway.

Methionine salvage pathway (module M00034, complete in this genome)
1. L-Methionine => S-Adenosyl-L-methionine. Orthophosphate + Diphosphate + S-Adenosyl-L-methionine <=> ATP + L-Methionine + H2O (R00177, EC 2.5.1.6). Catalysed by S-adenosylmethionine synthetase: 100146080, 123048309, 123061198, 123069861, 123078269, 123127932, 123127933, 123136783, 123137699, 123137700, 123145026, 123145027.
2. S-Adenosyl-L-methionine => S-Adenosylmethioninamine. S-Adenosyl-L-methionine + H+ <=> S-Adenosylmethioninamine + CO2 (R00178, EC 4.1.1.50). Catalysed by S-adenosylmethionine decarboxylase: 100682430, 123045917, 123053782, 123103836, 123112067, 123121600, 123127678, 123144791, 543372.
3. S-Adenosylmethioninamine => 5'-Methylthioadenosine. S-Adenosylmethioninamine + Putrescine <=> 5'-Methylthioadenosine + Spermidine (R01920, EC 2.5.1.16). Catalysed by spermidine synthase: 100682470, 123103399, 123111597, 123120961, 123147926, 123152085, 123152095, 123157056, 123162541, 123164645, 123165222, 123165347.
4. 5'-Methylthioadenosine => 5-Methylthio-D-ribose. 5'-Methylthioadenosine + H2O <=> Adenine + 5-Methylthio-D-ribose (R01401, EC 3.2.2.16). Catalysed by 5'-methylthioadenosine nucleosidase: 123066270, 123075326, 123088407, 123106100, 123150583, 123165959.
5. 5-Methylthio-D-ribose => S-Methyl-5-thio-D-ribose 1-phosphate. ATP + 5-Methylthio-D-ribose <=> ADP + S-Methyl-5-thio-D-ribose 1-phosphate (R04143, EC 2.7.1.100). Catalysed by 5-methylthioribose kinase: 123047288, 123055095, 123190947.
6. S-Methyl-5-thio-D-ribose 1-phosphate <=> S-Methyl-5-thio-D-ribulose 1-phosphate (R04420, EC 5.3.1.23). Catalysed by methylthioribose-1-phosphate isomerase: 123091398, 123096367.
7. S-Methyl-5-thio-D-ribulose 1-phosphate => 2,3-Diketo-5-methylthiopentyl-1-phosphate. S-Methyl-5-thio-D-ribulose 1-phosphate <=> 2,3-Diketo-5-methylthiopentyl-1-phosphate + H2O (R07392, EC 4.2.1.109). Catalysed by methylthioribulose 1-phosphate dehydratase / enolase-phosphatase E1: 123102660, 123110845, 123119853.
8. 2,3-Diketo-5-methylthiopentyl-1-phosphate => 2-Hydroxy-3-keto-5-methylthiopentenyl-1-phosphate. Reaction R07393. No gene is listed for this step.
9. 2-Hydroxy-3-keto-5-methylthiopentenyl-1-phosphate => 1,2-Dihydroxy-5-(methylthio)pent-1-en-3-one. Reaction R07394. No gene is listed for this step.
  Alternative to steps 8-9: 2,3-Diketo-5-methylthiopentyl-1-phosphate => 1,2-Dihydroxy-5-(methylthio)pent-1-en-3-one. 2,3-Diketo-5-methylthiopentyl-1-phosphate + H2O <=> 1,2-Dihydroxy-5-(methylthio)pent-1-en-3-one + Orthophosphate (R07395, EC 3.1.3.77). Catalysed by enolase-phosphatase E1: 123068717; methylthioribulose 1-phosphate dehydratase / enolase-phosphatase E1: 123102660, 123110845, 123119853.
10. 1,2-Dihydroxy-5-(methylthio)pent-1-en-3-one => 4-Methylthio-2-oxobutanoic acid. 1,2-Dihydroxy-5-(methylthio)pent-1-en-3-one + Oxygen <=> 4-Methylthio-2-oxobutanoic acid + Formate (R07364, EC 1.13.11.54). Catalysed by 1,2-dihydroxy-3-keto-5-methylthiopentene dioxygenase: 100415845, 123066599, 123066662, 123113665, 123130632, 123130633, 123143994, 123144007, 123182938, 123182941, 123190103.
11. 4-Methylthio-2-oxobutanoic acid => L-Methionine. 4-Methylthio-2-oxobutanoic acid + L-Glutamate <=> L-Methionine + 2-Oxoglutarate (R07396, EC 2.6.1.5). Catalysed by tyrosine aminotransferase: 123058708, 123085991, 123091579, 123091651, 123097263, 123109698, 123128624, 123132659, 123136751, 123138505, 123144236, 123145756, 123147760, 123162344, 123165172, 123167180. Alternatively: L-Glutamine + 4-Methylthio-2-oxobutanoic acid <=> 2-Oxoglutaramate + L-Methionine (R12507, EC 2.6.1.117). Catalysed by L-glutamine---4-(methylsulfanyl)-2-oxobutanoate aminotransferase: 123103948, 123112174, 123121716.

Methionine biosynthesis, aspartate => homoserine => methionine (module M00017, complete in this genome)
1. L-Aspartate => 4-Phospho-L-aspartate. ATP + L-Aspartate <=> ADP + 4-Phospho-L-aspartate (R00480, EC 2.7.2.4). Catalysed by aspartate kinase: 123063199, 123072106, 123080390, 123084075, 123084076, 123087631, 123114304, 123114323, 123123463, 123123794, 123162605; bifunctional aspartokinase / homoserine dehydrogenase 1: 123103441, 123111639, 123121084.
2. 4-Phospho-L-aspartate => L-Aspartate 4-semialdehyde. L-Aspartate 4-semialdehyde + Orthophosphate + NADP+ <=> 4-Phospho-L-aspartate + NADPH + H+ (R02291, EC 1.2.1.11). Catalysed by aspartate-semialdehyde dehydrogenase: 123105106, 123113398, 123122915.
3. L-Aspartate 4-semialdehyde <=> L-Homoserine. L-Homoserine + NAD+ <=> L-Aspartate 4-semialdehyde + NADH + H+ (R01773, EC 1.1.1.3). Catalysed by bifunctional aspartokinase / homoserine dehydrogenase 1: 123103441, 123111639, 123121084. Alternatively: L-Homoserine + NADP+ <=> L-Aspartate 4-semialdehyde + NADPH + H+ (R01775, EC 1.1.1.3). Catalysed by bifunctional aspartokinase / homoserine dehydrogenase 1: 123103441, 123111639, 123121084.
4. L-Homoserine <=> O-Succinyl-L-homoserine. Reaction R01777. No gene is listed for this step.
5. O-Succinyl-L-homoserine => L-Cystathionine. O-Succinyl-L-homoserine + L-Cysteine <=> L-Cystathionine + Succinate (R03260, EC 2.5.1.48). Catalysed by cystathionine gamma-synthase: 123038900, 123040260, 123040261, 123040262, 123040265, 123048427, 123048428, 123048429, 123055569, 123086069, 123092032, 123097358, 123177566, 123184451, 123184452, 123184453, 123184465.
6. From the product of step 3: L-Homoserine => O-Phospho-L-homoserine. ATP + L-Homoserine <=> ADP + O-Phospho-L-homoserine (R01771, EC 2.7.1.39). Catalysed by homoserine kinase: 123046795, 123054651, 123129216, 123140137, 123146368, 123190496.
7. O-Phospho-L-homoserine => L-Cystathionine. O-Phospho-L-homoserine + L-Cysteine <=> L-Cystathionine + Orthophosphate (R13363, EC 2.5.1.160). Catalysed by plant cystathionine gamma-synthase: 123038900, 123040260, 123040261, 123040262, 123040265, 123048427, 123048428, 123048429, 123055569, 123086069, 123092032, 123097358, 123177566, 123184451, 123184452, 123184453, 123184465.
8. L-Cystathionine => L-Homocysteine. L-Cystathionine + H2O <=> L-Homocysteine + Ammonia + Pyruvate (R01286, EC 4.4.1.13). Catalysed by cysteine-S-conjugate beta-lyase: 123150324, 123160296, 123166424.
9. L-Homocysteine => L-Methionine. 5-Methyltetrahydropteroyltri-L-glutamate + L-Homocysteine <=> Tetrahydropteroyltri-L-glutamate + L-Methionine (R04405, EC 2.1.1.14). Catalysed by 5-methyltetrahydropteroyltriglutamate--homocysteine methyltransferase: 123087362, 123090570, 123095612, 123102066, 123110172, 123119218.

Ethylene biosynthesis, methionine => ethylene (module M00368, complete in this genome)
1. L-Methionine => S-Adenosyl-L-methionine. Reaction R00177 (100146080, 123048309, 123061198, 123069861, 123078269, 123127932, 123127933, 123136783, 123137699, 123137700, 123145026, 123145027), as in step 1 of module M00034.
2. S-Adenosyl-L-methionine => 1-Aminocyclopropane-1-carboxylate. S-Adenosyl-L-methionine <=> 1-Aminocyclopropane-1-carboxylate + 5'-Methylthioadenosine (R00179, EC 4.4.1.14). Catalysed by 1-aminocyclopropane-1-carboxylate synthase: 123057967, 123064987, 123074124, 123082324, 123094397, 123099519; 1-aminocyclopropane-1-carboxylate synthase 1/2/6: 123046237, 123189996, 543237.
3. 1-Aminocyclopropane-1-carboxylate => Ethylene. 1-Aminocyclopropane-1-carboxylate + Ascorbate + Oxygen <=> Ethylene + Cyanide ion + Dehydroascorbate + CO2 + 2 H2O (R07214, EC 1.14.17.4). Catalysed by aminocyclopropanecarboxylate oxidase: 123082206, 123094574, 123099646, 123103933, 123103934, 123112162, 123112163, 123112607, 123112615, 123121702, 123121703, 123128527, 123128530, 123128531, 123131506, 123134621, 123138394, 123138395, 123138396, 123138397, 123145647, 123145648, 123145650, 123148051, 123158434, 123163108, 123166803, 123170011, 123180499, 123180500, 123191167, 123191186.

Cysteine biosynthesis, serine => cysteine (module M00021, complete in this genome)
1. L-Serine <=> O-Acetyl-L-serine. L-Serine + Acetyl-CoA <=> O-Acetyl-L-serine + CoA (R00586, EC 2.3.1.30). Catalysed by serine O-acetyltransferase: 123062039, 123064535, 123070763, 123079151, 123084953, 123093127, 123093638, 123098400, 123098899, 123105839, 123141956, 123182766.
2. O-Acetyl-L-serine + Hydrogen sulfide => L-Cysteine. O-Acetyl-L-serine + Hydrogen sulfide <=> L-Cysteine + Acetate (R00897, EC 2.5.1.47). Catalysed by cysteine synthase: 123041396, 123049383, 123060240, 123068744, 123077247, 123085269, 123088071, 123088072, 123092962, 123098234, 123110159, 123119189, 123127339, 123137025, 123144411, 123148016, 123148971, 123148974, 123166138, 123166139, 123166321, 123185483, 543181; L-3-cyanoalanine synthase/ cysteine synthase: 100682425, 123104403, 123122184.

Methionine degradation (module M00035, partly present)
1. L-Methionine => S-Adenosyl-L-methionine. Reaction R00177 (100146080, 123048309, 123061198, 123069861, 123078269, 123127932, 123127933, 123136783, 123137699, 123137700, 123145026, 123145027), as in step 1 of module M00034.
2. S-Adenosyl-L-methionine => S-Adenosyl-L-homocysteine. S-Adenosyl-L-methionine + DNA cytosine <=> S-Adenosyl-L-homocysteine + 5-Methylcytosine in DNA (R04858, EC 2.1.1.37). Catalysed by DNA (cytosine-5)-methyltransferase 1: 123044893, 123052745, 123081785, 123085496, 123092546, 123095029, 123097851, 123098147, 123115129, 123128920, 123131626, 123135414, 123139532, 123142991, 123146076, 123149635, 123149912, 123153904, 123158700, 123160191, 123165616, 123169988, 123191659; DNA (cytosine-5)-methyltransferase 3: 123112544, 123180494, 123191144.
3. S-Adenosyl-L-homocysteine => L-Homocysteine. S-Adenosyl-L-homocysteine + H2O <=> Adenosine + L-Homocysteine (R00192, EC 3.13.2.1). Catalysed by adenosylhomocysteinase: 123046944, 123054777, 123054799, 123190618, 123190642, SAHH (543491).
4. L-Serine + L-Homocysteine => L-Cystathionine. Reaction R01290. No gene is listed for this step.

Further reactions
  L-Methionine => Methanethiol. L-Methionine + H2O <=> Methanethiol + Ammonia + 2-Oxobutanoate (R00654, EC 4.4.1.11). Catalysed by methionine-gamma-lyase: 123048811, 123124488, 123134874, 123135275, 123177006, 123181337.
  L-Methionine => 4-Methylthio-2-oxobutanoic acid. L-Methionine + Indolepyruvate <=> 4-Methylthio-2-oxobutanoic acid + L-Tryptophan (R12055, EC 2.6.1.-). Catalysed by aromatic aminotransferase: 123060482, 123069030, 123077557.
  S-Adenosyl-L-methionine => Nicotianamine + 5'-Methylthioadenosine. 3 S-Adenosyl-L-methionine <=> 3 5'-Methylthioadenosine + Nicotianamine (R00075, EC 2.5.1.43). Catalysed by nicotianamine synthase: 123040191, 123043227, 123043598, 123048357, 123051093, 123051465, 123059244, 123083766, 123094885, 123097678, 123099214, 123099216, 123106176, 123106177, 123130292, 123130501, 123130503, 123130517, 123131325, 123131371, 123133989, 123133995, 123135012, 123135099, 123141357, 123141358, 123142182, 123144159, 123146117, 123184397, 123187039, 123187403.
  1,2-Dihydroxy-5-(methylthio)pent-1-en-3-one => 3-(Methylthio)propanoate. 1,2-Dihydroxy-5-(methylthio)pent-1-en-3-one + Oxygen <=> 3-(Methylthio)propanoate + Formate + CO (R07363, EC 1.13.11.53). Catalysed by 1,2-dihydroxy-3-keto-5-methylthiopentene dioxygenase: 100415845, 123066599, 123066662, 123113665, 123130632, 123130633, 123143994, 123144007, 123182938, 123182941, 123190103.
  L-Homocysteine => L-Methionine. S-Methyl-L-methionine + L-Homocysteine <=> 2 L-Methionine (R11063, EC 2.1.1.10). Catalysed by homocysteine S-methyltransferase: 123062208, 123070948, 123074822, 123085147, 123092940, 123098214, 123102264, 123110477, 123119451.
  O-Acetyl-L-homoserine => L-Homocysteine. O-Acetyl-L-homoserine + Thiosulfate + Thioredoxin + H+ <=> L-Homocysteine + Sulfite + Thioredoxin disulfide + Acetate (R02026). Catalysed by cystathionine gamma-synthase: 123038900, 123040260, 123040261, 123040262, 123040265, 123048427, 123048428, 123048429, 123055569, 123086069, 123092032, 123097358, 123177566, 123184451, 123184452, 123184453, 123184465.
  O-Acetyl-L-homoserine => L-Cystathionine. O-Acetyl-L-homoserine + L-Cysteine <=> L-Cystathionine + Acetate (R03217, EC 2.5.1.48). Catalysed by cystathionine gamma-synthase: 123038900, 123040260, 123040261, 123040262, 123040265, 123048427, 123048428, 123048429, 123055569, 123086069, 123092032, 123097358, 123177566, 123184451, 123184452, 123184453, 123184465.
  O-Succinyl-L-homoserine => 2-Oxobutanoate. O-Succinyl-L-homoserine + H2O <=> 2-Oxobutanoate + Succinate + Ammonia (R00999, EC 2.5.1.48). Catalysed by cystathionine gamma-synthase: 123038900, 123040260, 123040261, 123040262, 123040265, 123048427, 123048428, 123048429, 123055569, 123086069, 123092032, 123097358, 123177566, 123184451, 123184452, 123184453, 123184465.
  2-Oxobutanoate <=> (S)-2-Aminobutanoate. (S)-2-Aminobutanoate + 2-Oxoglutarate <=> 2-Oxobutanoate + L-Glutamate (R10991, EC 2.6.1.42). Catalysed by branched-chain amino acid aminotransferase: 123046344, 123051635, 123054197, 123085100, 123092890, 123093865, 123098169, 123099089, 123106048, 123127641, 123181598, 123190088.
  (S)-2-Aminobutanoate => gamma-L-Glutamyl-L-2-aminobutyrate. ATP + L-Glutamate + (S)-2-Aminobutanoate <=> ADP + Orthophosphate + gamma-L-Glutamyl-L-2-aminobutyrate (R10993, EC 6.3.2.2). Catalysed by glutamate---cysteine ligase: 123110039, 123180289, 606345.
  gamma-L-Glutamyl-L-2-aminobutyrate => Ophthalmate. ATP + gamma-L-Glutamyl-L-2-aminobutyrate + Glycine <=> ADP + Orthophosphate + Ophthalmate (R10994, EC 6.3.2.3). Catalysed by glutathione synthase: 123102666, 123119862, 123136493, 123143989, 123148878, 123158946, 123167324, 543030, 543031.
  2-Oxobutanoate <=> (S)-2-Aminobutanoate. L-Alanine + 2-Oxobutanoate <=> Pyruvate + (S)-2-Aminobutanoate (R10992, EC 2.6.1.44). Catalysed by alanine-glyoxylate transaminase / (R)-3-amino-2-methylpropionate-pyruvate transaminase: 100682403, 123081930, 123084763, 123094831, 123098594, 123099923, 123136936, 123182362, 542824.
  O-Succinyl-L-homoserine => L-Homocysteine. O-Succinyl-L-homoserine + Hydrogen sulfide <=> L-Homocysteine + Succinate (R01288, EC 2.5.1.48). Catalysed by cystathionine gamma-synthase: 123038900, 123040260, 123040261, 123040262, 123040265, 123048427, 123048428, 123048429, 123055569, 123086069, 123092032, 123097358, 123177566, 123184451, 123184452, 123184453, 123184465.
  L-Cysteine <=> Pyruvate. L-Cysteine + H2O <=> Hydrogen sulfide + Pyruvate + Ammonia (R00782, EC 4.4.1.13, 4.4.1.28). Catalysed by cysteine-S-conjugate beta-lyase: 123150324, 123160296, 123166424; L-cysteine desulfhydrase: 123061159, 123069953, 123078313.
  3-Sulfino-L-alanine => 3-Sulfinylpyruvate. 3-Sulfino-L-alanine + 2-Oxoglutarate <=> 3-Sulfinylpyruvate + L-Glutamate (R02619, EC 2.6.1.1). Catalysed by aspartate aminotransferase, chloroplastic: 100192196, 123128790, 123145931; aspartate aminotransferase, cytoplasmic: 100136994, 123062118, 123079235; aspartate aminotransferase, mitochondrial: 123131642, 123135434, 123143024, 123147957, 123160631, 123168711.
  Mercaptopyruvate => 3-Mercaptolactate. 3-Mercaptolactate + NAD+ <=> Mercaptopyruvate + NADH + H+ (R03104, EC 1.1.1.27). Catalysed by L-lactate dehydrogenase: 123040414, 123048534, 123131987, 123133190, 123143567, 123147323, 123149284, 123155643, 123155811, 123163946, 123184546.
  Mercaptopyruvate => Pyruvate. Mercaptopyruvate + Thioredoxin <=> Hydrogen sulfide + Pyruvate + Thioredoxin disulfide (R03105, EC 2.8.1.2). Catalysed by thiosulfate/3-mercaptopyruvate sulfurtransferase: 123045816, 123053703, 123102260, 123110484, 123119443, 123132410, 123132412, 123136487, 123136488, 123143974, 123189577, 543057.
  L-Cysteine <=> Mercaptopyruvate. L-Cysteine + 2-Oxoglutarate <=> Mercaptopyruvate + Glutamate (R00896, EC 2.6.1.1). Catalysed by aspartate aminotransferase, chloroplastic: 100192196, 123128790, 123145931; aspartate aminotransferase, cytoplasmic: 100136994, 123062118, 123079235; aspartate aminotransferase, mitochondrial: 123131642, 123135434, 123143024, 123147957, 123160631, 123168711.
  L-Cysteate <=> 3-Sulfopyruvate. L-Cysteate + 2-Oxoglutarate <=> 3-Sulfopyruvate + L-Glutamate (R02433, EC 2.6.1.1). Catalysed by aspartate aminotransferase, chloroplastic: 100192196, 123128790, 123145931; aspartate aminotransferase, cytoplasmic: 100136994, 123062118, 123079235; aspartate aminotransferase, mitochondrial: 123131642, 123135434, 123143024, 123147957, 123160631, 123168711.
  D-Cysteine => Pyruvate. D-Cysteine + H2O <=> Hydrogen sulfide + Ammonia + Pyruvate (R01874, EC 4.4.1.15). Catalysed by D-cysteine desulfhydrase: 123061803, 123065561, 123069004, 123074177, 123078901, 123105528, 123117327, 123125850, 123128505, 123138379, 123145635.
  L-Cystine => Thiocysteine. L-Cystine + H2O <=> Pyruvate + Ammonia + Thiocysteine (R02408, EC 4.4.1.13). Catalysed by cysteine-S-conjugate beta-lyase: 123150324, 123160296, 123166424.
  O-Phospho-L-serine <=> 3-Phosphonooxypyruvate. O-Phospho-L-serine + 2-Oxoglutarate <=> 3-Phosphonooxypyruvate + L-Glutamate (R04173, EC 2.6.1.52). Catalysed by phosphoserine aminotransferase: 123084884, 123093205, 123098468, 123157855.
  3-Phosphonooxypyruvate <=> 3-Phospho-D-glycerate. 3-Phospho-D-glycerate + NAD+ <=> 3-Phosphonooxypyruvate + NADH + H+ (R01513, EC 1.1.1.95). Catalysed by D-3-phosphoglycerate dehydrogenase / 2-oxoglutarate reductase: 123047083, 123052547, 123054906, 123060717, 123128760, 123149377, 123159608, 123166656, 123181697, 123190747.
  O-Phospho-L-serine => L-Cysteine. O-Phospho-L-serine + Hydrogen sulfide <=> L-Cysteine + Orthophosphate (R07274, EC 2.5.1.47). Catalysed by cysteine synthase: 123041396, 123049383, 123060240, 123068744, 123077247, 123085269, 123088071, 123088072, 123092962, 123098234, 123110159, 123119189, 123127339, 123137025, 123144411, 123148016, 123148971, 123148974, 123166138, 123166139, 123166321, 123185483, 543181.
  O-Acetyl-L-serine => S-Sulfo-L-cysteine. O-Acetyl-L-serine + Thiosulfate <=> S-Sulfo-L-cysteine + Acetate (R03132, EC 2.5.1.144). Catalysed by S-sulfo-L-cysteine synthase (O-acetyl-L-serine-dependent): 123062394, 123071176, 123079538.
  (2R)-3-Sulfolactate <=> 3-Sulfopyruvate. (2R)-3-Sulfolactate + NAD+ <=> 3-Sulfopyruvate + NADH + H+ (R07136, EC 1.1.1.37). Catalysed by malate dehydrogenase: 123121388, 123181082, 543356; malate dehydrogenase: 123061608, 123063924, 123069208, 123070231, 123078683, 123101999, 123105182, 123110116, 123113465, 123119122, 123141350, 123147663, 123148291, 123157230, 123169447, 123182718, 123183216, 543109.

Compounds on the reference map, across all species
S-Adenosyl-L-methionine; S-Adenosyl-L-homocysteine; Pyruvate; L-Alanine; L-Aspartate; Glutathione; Sulfate; L-Serine; L-Methionine; Sulfite; L-Cysteine; 2-Oxobutanoate; L-Homocysteine; 5'-Methylthioadenosine; 3-Phospho-D-glycerate; L-Homoserine; Hydrogen sulfide; Methanethiol; L-Aspartate 4-semialdehyde; L-Cystine; L-Cysteate; 3-Sulfino-L-alanine; D-Cysteine; Mercaptopyruvate; O-Acetyl-L-serine; O-Phospho-L-serine; O-Acetyl-L-homoserine; O-Phospho-L-homoserine; O-Succinyl-L-homoserine; S-Adenosylmethioninamine; 4-Methylthio-2-oxobutanoic acid; 1-Aminocyclopropane-1-carboxylate; L-Homocystine; Thiocysteine; Dehydroalanine; L-Cystathionine; (S)-2-Aminobutanoate; L-Methionine S-oxide; 4-Phospho-L-aspartate; 5-Methylthio-D-ribose; N-Formylmethionine; 3-Phosphonooxypyruvate; S-Inosyl-L-homocysteine; S-Ribosyl-L-homocysteine; S-Methyl-5-thio-D-ribose 1-phosphate; S-Methyl-5-thio-D-ribulose 1-phosphate; Nicotianamine; Aminoacyl-L-methionine; S-Glutathionyl-L-cysteine; 3-Sulfinylpyruvate; 3-Sulfopyruvate; 3-Mercaptolactate; S-Sulfo-L-cysteine; Ethylene; 3-(Methylthio)propanoate; Sulfur dioxide; 1-Deoxy-D-xylulose 5-phosphate; HSO3-; (S)-3-Sulfolactate; (2R)-3-Sulfolactate; 1,2-Dihydroxy-5-(methylthio)pent-1-en-3-one; 2,3-Diketo-5-methylthiopentyl-1-phosphate; 2-Hydroxy-3-keto-5-methylthiopentenyl-1-phosphate; N-Acyl-L-homoserine lactone; 5'-S-Methyl-5'-thioinosine; gamma-L-Glutamyl-L-2-aminobutyrate; Ophthalmate; S-Methyl-1-thio-D-xylulose 5-phosphate

Modules complete in this genome
  Cysteine biosynthesis, serine => cysteine (M00021)
  Ethylene biosynthesis, methionine => ethylene (M00368)
  Methionine salvage pathway (M00034)
  Methionine biosynthesis, aspartate => homoserine => methionine (M00017)

Related pathways
  Glycolysis / Gluconeogenesis; Alanine, aspartate and glutamate metabolism; Glycine, serine and threonine metabolism; Valine, leucine and isoleucine biosynthesis; Taurine and hypotaurine metabolism; Glutathione metabolism; Pyruvate metabolism; Propanoate metabolism; Pantothenate and CoA biosynthesis; Terpenoid backbone biosynthesis; Sulfur metabolism
